5-phospho-alpha-D-ribose 1-diphosphate biosynthesis in Neorhizobium lilium

Class: Metabolic intermediate biosynthesis. Proteins placed by automatic annotation (unreviewed entries).

Sub-pathway: 5-phospho-alpha-D-ribose 1-diphosphate from D-ribose 5-phosphate (route I)
Step 1 of 1: ribose-phosphate diphosphokinase (EC 2.7.6.1). Genes: prs (EPK99_08470, A0A3S3SZR5)
  D-ribose 5-phosphate + ATP = 5-phospho-alpha-D-ribose 1-diphosphate + AMP + H(+) [RHEA:15609]

Sub-pathway: 5-phospho-alpha-D-ribose 1-diphosphate from D-ribose 5-phosphate (route II)
Step 3 of 3: ribose 1,5-bisphosphate phosphokinase (EC 2.7.4.23). Genes: phnN (EPK99_13085, A0A444LEL2)
  alpha-D-ribose 1,5-bisphosphate + ATP = 5-phospho-alpha-D-ribose 1-diphosphate + ADP [RHEA:20109]

Not placed at a step:
Member: phosphopentomutase (EC 5.4.2.7). Genes: deoB (EPK99_13330, A0A3S3TWS4)
  2-deoxy-alpha-D-ribose 1-phosphate = 2-deoxy-D-ribose 5-phosphate [RHEA:27658]
  alpha-D-ribose 1-phosphate = D-ribose 5-phosphate [RHEA:18793]
